# Bacterial secretion system - Novosphingobium rhizosphaerae
KEGG pathway nrz03070
Organism: Novosphingobium rhizosphaerae (Prokaryotes > Bacteria > Alphaproteobacteria > Novosphingobium)
The steps and any description are KEGG's general ones. This genome's genes are matched to them by orthology.
Only part of this genome's gene assignments is listed here.
Class: Environmental Information Processing > Membrane transport

[Genes]
gspG (R9J51_08755): general secretion pathway protein G [K02456]
secE (R9J51_01340): preprotein translocase subunit SecE [K03073]
secF (R9J51_11790): preprotein translocase subunit SecF [K03074]
secG (R9J51_12060): preprotein translocase subunit SecG [K03075]
secY (R9J51_17840): preprotein translocase subunit SecY [K03076]
ftsY (R9J51_19040): fused signal recognition particle receptor [K03110]
